One subsystem of AGORA2 Lactobacillus fermentum F 6, a genome-scale metabolic model of Lactobacillus fermentum F 6, version 2.01: 4 reactions and 7 genes.
Reactions are grouped by the subsystem they have in other AGORA2 strains.

1. Oxaloacetate Decarboxylase, EC 1.1.1.38, 1.1.1.40, 4.1.1.-, 4.1.1.3
   proton + Oxaloacetate => Carbon dioxide + Pyruvate  (cytoplasm)
   Genes: LBFF_RS06560 or WP_012391412.1

2. ATP:(R)-Glycerate 3-Phosphotransferase Ec:2.7.1.31
   ATP + D-glycerate => 3-Phospho-D-glycerate + ADP + proton  (cytoplasm)
   Genes: LBFF_RS02615 or WP_015638698.1 or WP_015638976.1 or LBFF_RS05135

3. Isocitrate:NADP+ Oxidoreductase (Decarboxylating) Ec:1.1.1.42
   Isocitrate + Nicotinamide adenine dinucleotide phosphate <=> oxalatosuccinate(3-) + proton + Nicotinamide adenine dinucleotide phosphate - reduced  (cytoplasm)
   Genes: LBFF_RS05140

4. Oxalosuccinate:NADP+ Oxidoreductase (Decarboxylating) Ec:1.1.1.42
   oxalatosuccinate(3-) + proton => 2-Oxoglutarate + Carbon dioxide  (cytoplasm)
   Genes: LBFF_RS05140

Subsystem: Unassigned